# mRNA surveillance pathway - Nomascus leucogenys (northern white-cheeked gibbon)
KEGG pathway nle03015
Organism: Nomascus leucogenys (northern white-cheeked gibbon) (Eukaryotes > Animals > Mammals > Primates)
The steps and any description are KEGG's general ones. This genome's genes are matched to them by orthology.
Class: Genetic Information Processing > Translation

Interactions and regulation (reference wiring, genes placed by orthology)
* Key: -> activation, -| inhibition, => induced expression, =| repressed expression, --- binding, -+- dissociation, ..> indirect effect, -/- lost interaction, ... state change.
* NCBP1 --- NCBP2/NCBP2L; UPF1
* NUDT21 --- CPSF6/CPSF7
* CLP1 --- PCF11
* the complex of FIP1L1 + CPSF3 + CPSF2 + CPSF1 + CPSF4L/CPSF4 --- the complex of WDR33 + WDR82 + PPP1CB/PPP1CA/PPP1CC + SSU72
* NXF1 group (NXF1, NXF3, 100598965 [NXF], 100599996 [NXF]) --- NXT2/NXT1
* SYMPK --- the complex of CSTF1 + CSTF2/CSTF2T + CSTF3
* MSI1/DAZAP1/MSI2 --- PABPC3 group (PABPC3, PABPC1L, PABPC1, PABPC5, PABPC4, PABPC4L, 100588478 [PABPC])
* ETF1 --- the complex of UPF1 + UPF2 + UPF3B/UPF3A
* the complex of UPF1 + UPF2 + UPF3B/UPF3A --- GSPT2/GSPT1
* GSPT2/GSPT1 --- PABPC3 group
* SMG1 --- PPP2CB group (PPP2CB, PPP2CA, PPP2R1A, PPP2R1B, PPP2R2C, PPP2R2A, PPP2R2B, PPP2R2D, PPP2R3C, PPP2R3A, PPP2R5E, PPP2R5D, PPP2R5C, PPP2R5B, PPP2R5A, 115833850 [PPP2R3]); SMG7
* SMG1 -> UPF1 (phosphorylation, binding/association)
* SMG7 --- SMG5; UPF1
* SMG5 --- UPF1
* PPP2CB group --- SMG5; SMG6
* SMG6 --- UPF1
* HBS1L --- PELO

Genes
* RNMT (100607421): mRNA cap guanine-N7 methyltransferase [K00565; EC 2.1.1.56]
* ETF1 (100590528): eukaryotic peptide chain release factor subunit 1 [K03265]
* GSPT2 (100584888): eukaryotic peptide chain release factor GTP-binding subunit ERF3B [K03267]
* GSPT1 (100594836): eukaryotic peptide chain release factor GTP-binding subunit ERF3A isoform X3 [K03267]
* PPP2R1A (100598916): serine/threonine-protein phosphatase 2A 65 kDa regulatory subunit A alpha isoform [K03456]
* PPP2R1B (100605248): LOW QUALITY PROTEIN: serine/threonine-protein phosphatase 2A 65 kDa regulatory subunit A beta isoform [K03456]
* PPP2R2C (100583131): protein phosphatase 2, regulatory subunit B, gamma isoform X5 [K04354]
* PPP2R2A (100583311): serine/threonine-protein phosphatase 2A 55 kDa regulatory subunit B alpha isoform isoform X1 [K04354]
* PPP2R2B (100584267): serine/threonine-protein phosphatase 2A 55 kDa regulatory subunit B beta isoform isoform X2 [K04354]
* PPP2R2D (100585667): serine/threonine-protein phosphatase 2A 55 kDa regulatory subunit B delta isoform isoform X1 [K04354]
* PPP2CB (100585393): serine/threonine-protein phosphatase 2A catalytic subunit beta isoform [K04382; EC 3.1.3.16]
* PPP2CA (100596525): serine/threonine-protein phosphatase 2A catalytic subunit alpha isoform [K04382; EC 3.1.3.16]
* SYMPK (100599532): symplekin isoform X1 [K06100]
* PPP1CB (100587142): serine/threonine-protein phosphatase PP1-beta catalytic subunit [K06269; EC 3.1.3.16]
* PPP1CA (100603005): serine/threonine-protein phosphatase PP1-alpha catalytic subunit [K06269; EC 3.1.3.16]
* PPP1CC (100605408): serine/threonine-protein phosphatase PP1-gamma catalytic subunit isoform X1 [K06269; EC 3.1.3.16]
* PELO (105737501): protein pelota homolog [K06965]
* SMG1 (100604660): serine/threonine-protein kinase SMG1 isoform X1 [K08873; EC 2.7.11.1]
* SMG6 (100587229): telomerase-binding protein EST1A isoform X1 [K11124; EC 3.1.-.-]
* SMG5 (100604174): protein SMG5 [K11125]
* PPP2R3C (100597427): serine/threonine-protein phosphatase 2A regulatory subunit B'' subunit gamma isoform X1 [K11583]
* PPP2R3A (100600043): serine/threonine-protein phosphatase 2A regulatory subunit B'' subunit alpha [K11583]
* 115833850: serine/threonine-protein phosphatase 2A regulatory subunit B'' subunit beta-like [K11583]
* PPP2R5E (100592661): serine/threonine-protein phosphatase 2A 56 kDa regulatory subunit epsilon isoform [K11584]
* PPP2R5D (100600164): serine/threonine-protein phosphatase 2A 56 kDa regulatory subunit delta isoform isoform X1 [K11584]
* PPP2R5C (100600883): serine/threonine-protein phosphatase 2A 56 kDa regulatory subunit gamma isoform isoform X4 [K11584]
* PPP2R5B (100602668): serine/threonine-protein phosphatase 2A 56 kDa regulatory subunit beta isoform isoform X1 [K11584]
* PPP2R5A (100605694): serine/threonine-protein phosphatase 2A 56 kDa regulatory subunit alpha isoform [K11584]
* DDX39B (100583305): spliceosome RNA helicase DDX39B [K12812; EC 5.6.2.7]
* ACIN1 (100594211): apoptotic chromatin condensation inducer in the nucleus isoform X1 [K12875]
* RBM8A (100591768): RNA-binding protein 8A isoform X1 [K12876]
* MAGOHB (100579937): protein mago nashi homolog 2 [K12877]
* 100592835: protein mago nashi homolog [K12877]
* MAGOH (100595049): protein mago nashi homolog [K12877]
* ALYREF (100598331): THO complex subunit 4 [K12881]
* NCBP1 (100588470): nuclear cap-binding protein subunit 1 isoform X1 [K12882]
* NCBP2 (100601582): nuclear cap-binding protein subunit 2 isoform X1 [K12883]
* NCBP2L (115833241): nuclear cap-binding protein subunit 2-like [K12883]
* EIF4A3 (100584471): eukaryotic initiation factor 4A-III [K13025; EC 5.6.2.7]
* FUS (100594007): RNA-binding protein FUS isoform X1 [K13098]
* PNN (100606214): pinin [K13114]
* PABPC3 (100581403): polyadenylate-binding protein 3 [K13126]
* 100588478: polyadenylate-binding protein 1-like 2 [K13126]
* PABPC1L (100594852): polyadenylate-binding protein 1-like isoform X1 [K13126]
* PABPC1 (100595778): polyadenylate-binding protein 1 [K13126]
* PABPC5 (100600602): polyadenylate-binding protein 5 [K13126]
* PABPC4 (100604028): polyadenylate-binding protein 4 isoform X3 [K13126]
* PABPC4L (100607129): polyadenylate-binding protein 4-like [K13126]
* SRRM1 (100590655): serine/arginine repetitive matrix protein 1 isoform X1 [K13171]
* RNGTT (100588336): mRNA-capping enzyme isoform X1 [K13917; EC 2.7.7.50, 3.6.1.74]
* NXF1 (100582874): nuclear RNA export factor 1 [K14284]
* 100598965: nuclear RNA export factor 2 [K14284]
* 100599996: LOW QUALITY PROTEIN: nuclear RNA export factor 2-like [K14284]
* NXF3 (100604276): nuclear RNA export factor 3 isoform X2 [K14284]
* NXT2 (100589259): NTF2-related export protein 2 isoform X1 [K14285]
* NXT1 (100601139): NTF2-related export protein 1 [K14285]
* PYM1 (100595317): partner of Y14 and mago isoform X2 [K14294]
* CASC3 (100583237): protein CASC3 isoform X1 [K14323]
* SAP18 (100596724): histone deacetylase complex subunit SAP18 [K14324]
* RNPS1 (100580521): RNA-binding protein with serine-rich domain 1 isoform X1 [K14325]
* UPF1 (100582659): regulator of nonsense transcripts 1 isoform X1 [K14326; EC 5.6.2.5, 5.6.2.3]
* UPF2 (100590240): regulator of nonsense transcripts 2 [K14327]
* UPF3B (100587257): regulator of nonsense transcripts 3B isoform X1 [K14328]
* UPF3A (100606425): regulator of nonsense transcripts 3A isoform X2 [K14328]
* PAPOLG (100601374): poly(A) polymerase gamma isoform X1 [K14376; EC 2.7.7.19]
* PAPOLB (100602250): poly(A) polymerase beta [K14376; EC 2.7.7.19]
* PAPOLA (101178144): poly(A) polymerase alpha isoform X1 [K14376; EC 2.7.7.19]
* PABPN1L (100584245): polyadenylate-binding protein 2 [K14396]
* NUDT21 (100600806): cleavage and polyadenylation specificity factor subunit 5 [K14397]
* CPSF6 (100589466): cleavage and polyadenylation specificity factor subunit 6 isoform X4 [K14398]
* CPSF7 (100592819): cleavage and polyadenylation specificity factor subunit 7 isoform X2 [K14398]
* CLP1 (100584876): polyribonucleotide 5'-hydroxyl-kinase Clp1 [K14399; EC 2.7.1.78]
* PCF11 (100602884): pre-mRNA cleavage complex 2 protein Pcf11 isoform X3 [K14400]
* CPSF1 (100591404): cleavage and polyadenylation specificity factor subunit 1 isoform X1 [K14401]
* CPSF2 (100603398): cleavage and polyadenylation specificity factor subunit 2 isoform X1 [K14402]
* CPSF3 (100604815): cleavage and polyadenylation specificity factor subunit 3 isoform X1 [K14403; EC 3.1.27.-]
* CPSF4L (100579219): putative cleavage and polyadenylation specificity factor subunit 4-like protein isoform X1 [K14404]
* CPSF4 (100593529): cleavage and polyadenylation specificity factor subunit 4 isoform X2 [K14404]
* FIP1L1 (100601174): pre-mRNA 3'-end-processing factor FIP1 isoform X2 [K14405]
* CSTF1 (100579521): cleavage stimulation factor subunit 1 [K14406]
* CSTF2 (100590695): cleavage stimulation factor subunit 2 isoform X2 [K14407]
* CSTF2T (100598612): cleavage stimulation factor subunit 2 tau variant [K14407]
* CSTF3 (100605589): cleavage stimulation factor subunit 3 [K14408]
* SMG7 (100579252): protein SMG7 isoform X6 [K14409]
* MSI1 (100592525): RNA-binding protein Musashi homolog 1 isoform X1 [K14411]
* DAZAP1 (100601686): DAZ-associated protein 1 isoform X1 [K14411]
* MSI2 (101179291): RNA-binding protein Musashi homolog 2 isoform X1 [K14411]
* HBS1L (100589664): HBS1-like protein isoform X1 [K14416]
* WDR82 (100579319): WD repeat-containing protein 82 [K14962]
* WDR33 (100596264): pre-mRNA 3' end processing protein WDR33 isoform X1 [K15542]
* SSU72 (100594573): RNA polymerase II subunit A C-terminal domain phosphatase SSU72 isoform X1 [K15544; EC 3.1.3.16]
* 100581804: ATP-dependent RNA helicase DDX19B isoform X1 [K18655; EC 5.6.2.7]
* 100605756: ATP-dependent RNA helicase DDX19A isoform X1 [K18655; EC 5.6.2.7]
* GLE1 (100601153): nucleoporin GLE1 [K18723]
* TARDBP (100602228): TAR DNA-binding protein 43 [K23600]
